One subsystem of EMBL GEMs Lysobacter dokdonensis DS 58, a genome-scale metabolic model of Lysobacter dokdonensis DS 58: 12 reactions and 12 genes.
The model file names no subsystems; reactions are grouped by the subsystem or pathway that their identifiers have in BiGG, VMH, KEGG or MetaCyc, so a group may be only a fragment of its pathway.

1. Alanyl aminopeptidase (cys-gly), EC 3.4.13.18
   Cys-Gly + H2O -> L-Cysteine + Glycine  (cytosol)
   Genes: WP_036164255.1 or WP_036171335.1 or WP_084073438.1

2. Cysteine synthase  Thiosulfate, EC 2.5.1.47, 2.5.1.49, 4.2.99.8
   O-Acetyl-L-serine + Reduced thioredoxin + Thiosulfate <-> Acetate + L-Cysteine + H+ + Sulfite + Oxidized thioredoxin  (cytosol)
   Genes: WP_036170135.1

3. Sulfite reductase  NADPH2, EC 1.8.1.2
   5 H+ + 3 Nicotinamide adenine dinucleotide phosphate - reduced + Sulfite -> 3 H2O + Hydrogen sulfide + 3 Nicotinamide adenine dinucleotide phosphate  (cytosol)

4. Cysteine synthase, EC 2.5.1.65
   O-Acetyl-L-serine + Hydrogen sulfide -> Acetate + L-Cysteine + H+  (cytosol)
   Genes: WP_036170135.1 or WP_084073540.1

5. Cysteine synthase, EC 2.5.1.47, 2.5.1.65
   O-Acetyl-L-serine + Hydrogen sulfide -> Acetate + L-Cysteine  (cytosol)
   Genes: WP_036170135.1

6. Sulfate adenyltransferase, EC 2.7.7.4
   ATP + GTP + H2O + Sulfate -> Adenosine 5'-phosphosulfate + GDP + Phosphate + Diphosphate  (cytosol)
   Genes: WP_036167768.1

7. Adenylyl-sulfate kinase, EC 2.7.1.25
   Adenosine 5'-phosphosulfate + ATP -> ADP + H+ + 3'-Phosphoadenylyl sulfate  (cytosol)
   Genes: WP_052116146.1

8. Phosphoadenylyl-sulfate reductase (thioredoxin), EC 1.8.4.8
   3'-Phosphoadenylyl sulfate + Reduced thioredoxin -> 2 H+ + Adenosine 3',5'-bisphosphate + Sulfite + Oxidized thioredoxin  (cytosol)
   Genes: WP_036165384.1

9. 3',5'-bisphosphate nucleotidase, EC 3.1.3.7
   H2O + Adenosine 3',5'-bisphosphate -> AMP + Phosphate  (cytosol)
   Genes: WP_036169653.1

10. Phosphoadenylyl-sulfate reductase (glutaredoxin), EC 1.8.4.8
   Glutaredoxin (reduced) + 3'-Phosphoadenylyl sulfate -> Glutaredoxin (oxidized) + 2 H+ + Adenosine 3',5'-bisphosphate + Sulfite  (cytosol)
   Genes: WP_036167485.1 or WP_036170089.1

11. Serine O-acetyltransferase, EC 2.3.1.30
   Acetyl-CoA + L-Serine <-> O-Acetyl-L-serine + Coenzyme A  (cytosol)
   Genes: WP_036167839.1

12. O-acetyl-L-serine sulfhydrylase, EC 2.5.1.47
   O-Acetyl-L-serine + Thiosulfate -> Acetate + S-Sulfo-L-cysteine  (cytosol)
   Genes: WP_036170135.1

Genes: WP_052116146.1, WP_036170135.1, WP_036164255.1, WP_036171335.1, WP_084073438.1, WP_036169653.1, WP_084073540.1, WP_036165384.1, WP_036167485.1, WP_036170089.1, WP_036167768.1, WP_036167839.1

Subsystem: Cysteine Metabolism